Organism: Malus domestica
Source: MapMan bin assignment (PLAZA 5.0)

Genes assigned to this bin (25):
MD02G1121700, MD05G1129500, MD05G1129600, MD05G1129800, MD05G1129900, MD06G1148600, MD08G1004100, MD08G1004200, MD08G1040200, MD08G1215100, MD09G1016300, MD09G1016600, MD10G1132700, MD10G1132900, MD13G1045300, MD13G1111700, MD14G1162700, MD15G1034600, MD15G1235300, MD15G1398900, MD16G1046600, MD16G1047100, MD16G1111300, MD17G1016900, MD17G1017000

MapMan bin: Solute transport > carrier-mediated transport > APC superfamily > AAAP family > amino acid transporter (LHT)
Identifier: 24.2.3.4.2
Parent bin: Solute transport > carrier-mediated transport > APC superfamily > AAAP family
